Glycogen metabolism in Parasteatoda tepidariorum

Class: Glycan biosynthesis. Proteins placed by automatic annotation (unreviewed entries).

Other members. Genes: A0A2L2Y8H1
